A KEGG organism pathway
Organism: Rummeliibacillus stabekisii (Prokaryotes > Bacteria > Bacilli > Rummeliibacillus)
The steps and any description are KEGG's general ones. This genome's genes are matched to them by orthology.
Only part of this genome's gene assignments is listed here.

[Genes]
* ATY39_09055: isocitrate dehydrogenase (NADP(+)) [K00031; EC 1.1.1.42]
* ATY39_04600: hydroxymethylglutaryl-CoA lyase [K01640; EC 4.1.3.4]
* ATY39_08825: long-chain fatty acid--CoA ligase [K01897; EC 6.2.1.3]
* ATY39_10445: long-chain fatty acid--CoA ligase [K01897; EC 6.2.1.3]
* ATY39_05130: catalase HPII [K03781; EC 1.11.1.6]
* ATY39_06480: catalase HPII [K03781; EC 1.11.1.6]
* ATY39_06595: catalase [K03781; EC 1.11.1.6]
* ATY39_12445: catalase HPII [K03781; EC 1.11.1.6]
* ATY39_15800: catalase [K03781; EC 1.11.1.6]
* ATY39_04690: superoxide dismutase [K04564; EC 1.15.1.1]
* ATY39_06440: superoxide dismutase [K04565; EC 1.15.1.1]

The pathway described above: Peroxisome - Rummeliibacillus stabekisii
KEGG pathway rst04146
Class: Cellular Processes > Transport and catabolism
